# Bacterial invasion of epithelial cells - Chionomys nivalis (European snow vole)
KEGG pathway cnl05100
Organism: Chionomys nivalis (European snow vole) (Eukaryotes > Animals > Mammals > Rodents)
Derived from the reference map by orthology, which does not show that the pathway is active here.
Only part of this genome's gene assignments is listed here.
Class: Human Diseases > Infectious disease: bacterial

Interactions and regulation (reference wiring, genes placed by orthology):
  Key: -> activation, -| inhibition, => induced expression, =| repressed expression, --- binding, -+- dissociation, ..> indirect effect, -/- lost interaction, ... state change.
  Cdh1 -> Ctnnb1
  Ctnnb1 is linked to Ctnna3/Ctnna2/Ctnna1 and Arhgap10 (relation type not given)
  Arhgap10 -> Actb/Actg1/130875114 [ACTB_G1]
  Cbl ubiquitinates Met
  Met phosphorylates Gab1/130863381 [GAB1]
  Gab1/130863381 [GAB1] -> Pik3r2 group (Pik3r2, Pik3r3, Pik3r1, Pik3ca, Pik3cb, Pik3cd); Crkl/Crk
  Pik3r2 group -> Cdc42/130867836 [CDC42]
  Cdc42/130867836 [CDC42] -> Wasl
  Wasl -> Actr2 group (Actr2, Actr3, Actr3b, Arpc5l, Arpc5, Arpc4, Arpc3, Arpc1b, Arpc1a, Arpc2, 130887975 [ARPC5], 130862915 [ARPC3])
  Actr2 group -> Actb/Actg1/130875114 [ACTB_G1]
  Crkl/Crk -> Dock1
  Dock1 -> Rac1
  Rac1 -> Wasf1/Wasf2
  Wasf1/Wasf2 -> Actr2 group
  Src -> Hcls1/Cttn; Ptk2
  Hcls1/Cttn -> Dnm1/Dnm3/Dnm2
  Ptk2 -> Bcar1
  Bcar1 phosphorylates Pxn
  Pxn -> Actb/Actg1/130875114 [ACTB_G1]
  Fn1 -> Itga5/Itgb1
  Itga5/Itgb1 -> Ilk/130881581 [ILK]
  Ilk/130881581 [ILK] phosphorylates Pxn
  Arhgef26 -> Rhog/130874878 [RHOG]
  Rhog/130874878 [RHOG] -> Elmo1/Elmo2/Elmo3
  Elmo1/Elmo2/Elmo3 -> Dock1
  Vcl -> Actb/Actg1/130875114 [ACTB_G1]

Genes:
  Pik3ca (130865845): phosphatidylinositol-4,5-bisphosphate 3-kinase catalytic subunit alpha/beta/delta [K00922; EC 2.7.1.153]
  Pik3cb (130873443): phosphatidylinositol-4,5-bisphosphate 3-kinase catalytic subunit alpha/beta/delta [K00922; EC 2.7.1.153]
  Pik3cd (130883854): phosphatidylinositol-4,5-bisphosphate 3-kinase catalytic subunit alpha/beta/delta [K00922; EC 2.7.1.153]
  Dnm1 (130864409): dynamin 1/3 [K01528; EC 3.6.5.5]
  Dnm3 (130874289): dynamin 1/3 [K01528; EC 3.6.5.5]
  Ctnnb1 (130873966): catenin beta 1 [K02105]
  Pik3r2 (130862594): phosphoinositide-3-kinase regulatory subunit alpha/beta/delta [K02649]
  Pik3r3 (130883455): phosphoinositide-3-kinase regulatory subunit alpha/beta/delta [K02649]
  Pik3r1 (130887180): phosphoinositide-3-kinase regulatory subunit alpha/beta/delta [K02649]
  Rac1 (130871553): Ras-related C3 botulinum toxin substrate 1 [K04392]
  130867836: cell division control protein 42 [K04393]
  Cdc42 (130883856): cell division control protein 42 [K04393]
  Crkl (130871854): C-crk adapter molecule crk [K04438]
  Crk (130877412): C-crk adapter molecule crk [K04438]
  Cltb (130885619): clathrin light chain B [K04645]
  Cltc (130876833): clathrin heavy chain [K04646]
  Cbl (130873663): E3 ubiquitin-protein ligase CBL [K04707; EC 2.3.2.27]
  Met (130873377): proto-oncogene tyrosine-protein kinase Met [K05099; EC 2.7.10.1]
  Cdh1 (130863756): cadherin 1, type 1, E-cadherin [K05689]
  Ctnna3 (130861831): catenin alpha [K05691]
  Ctnna2 (130872743): catenin alpha [K05691]
  Ctnna1 (130886500): catenin alpha [K05691]
  Actb (130871006): actin beta/gamma 1 [K05692]
  130875114: actin beta/gamma 1 [K05692]
  Actg1 (130877195): actin beta/gamma 1 [K05692]
  Vcl (130885327): vinculin [K05700]
  Src (130881201): tyrosine-protein kinase Src [K05704; EC 2.7.10.2]
  Fn1 (130870524): fibronectin 1 [K05717]
  Itgb1 (130863484): integrin beta 1 [K05719]
  Ptk2 (130888579): focal adhesion kinase 1 [K05725; EC 2.7.10.2]
  Bcar1 (130863656): breast cancer anti-estrogen resistance 1 [K05726]
  Wasf2 (130883914): WAS protein family, member 2 [K05748]
  Wasf1 (130869877): WAS protein family, member 1 [K05753]
  Arpc5l (130864949): actin related protein 2/3 complex, subunit 5 [K05754]
  Arpc5 (130874923): actin related protein 2/3 complex, subunit 5 [K05754]
  130887975: actin related protein 2/3 complex, subunit 5 [K05754]
  Arpc4 (130873571): actin related protein 2/3 complex, subunit 4 [K05755]
  130862915: actin related protein 2/3 complex, subunit 3 [K05756]
  Arpc3 (130871243): actin related protein 2/3 complex, subunit 3 [K05756]
  Arpc1b (130870778): actin related protein 2/3 complex, subunit 1A/1B [K05757]
  Arpc1a (130872069): actin related protein 2/3 complex, subunit 1A/1B [K05757]
  Arpc2 (130865316): actin related protein 2/3 complex, subunit 2 [K05758]
  Pxn (130870992): paxillin [K05760]
  Hcls1 (130871525): cortactin [K06106]
  Cttn (130879544): cortactin [K06106]
  Ilk (130879356): integrin-linked kinase [K06272; EC 2.7.11.1]
  130881581: integrin-linked kinase [K06272; EC 2.7.11.1]
  Cav1 (130886855): caveolin 1 [K06278]
  Shc1 (130889391): SHC-transforming protein 1 [K06279]
  Itga5 (130889072): integrin alpha 5 [K06484]
  130874878: Ras homolog gene family, member G [K07863]
  Rhog (130879574): Ras homolog gene family, member G [K07863]
  130863381: GRB2-associated-binding protein 1 [K09593]
  Gab1 (130863725): GRB2-associated-binding protein 1 [K09593]
  Elmo1 (130885723): engulfment and cell motility protein 1 [K12366]
  Cav2 (130886743): caveolin 2 [K12958]
  Cav3 (130880958): caveolin 3 [K12959]
  Dock1 (130879078): dedicator of cytokinesis protein 1 [K13708]
  Mad2l2 (130884085): mitotic spindle assembly checkpoint protein MAD2B [K13728]
  Arhgap10 (130863543): Rho GTPase-activating protein 10 [K13736]
  Septin1 (130879402): septin 1 [K13737]
  Cd2ap (130890625): CD2-associated protein [K13738]
  Arhgef26 (130866101): Rho guanine nucleotide exchange factor 26 [K13744]
  Septin9 (130876972): septin 3/9/12 [K16938]
  Septin12 (130877772): septin 3/9/12 [K16938]
  Septin6 (130867310): septin 6/8/11 [K16939]
  Septin11 (130875607): septin 6/8/11 [K16939]
  Septin8 (130876808): septin 6/8/11 [K16939]
  Septin2 (130867311): septin 2 [K16942]
  Actr2 (130875729): actin-related protein 2 [K17260]
  Shc2 (130875808): SHC-transforming protein 2 [K17447]
  Shc3 (130886139): SHC-transforming protein 3 [K17448]
  Shc4 (130881688): SHC-transforming protein 4 [K17449]
  Actr3 (130874780): actin-related protein 3 [K18584]
  Actr3b (130876305): actin-related protein 3 [K18584]
  Elmo2 (130881159): engulfment and cell motility protein 2 [K18985]
  Elmo3 (130863496): engulfment and cell motility protein 3 [K19241]
  Dnm2 (130873224): dynamin 2 [K23484; EC 3.6.5.5]
  Wasl (130876924): neural Wiskott-Aldrich syndrome protein [K23612]
